XMP biosynthesis via de novo pathway in Pneumocystis jirovecii RU7

Class: Purine metabolism. Proteins placed by automatic annotation (unreviewed entries).

Sub-pathway: XMP from IMP
Step 1 of 1: IMP dehydrogenase (EC 1.1.1.205). Genes: T551_00631 (A0A0W4ZU90)
  IMP + NAD(+) + H2O = XMP + NADH + H(+) [RHEA:11708]
